Pathway: Porphyrin metabolism - Myroides profundi
KEGG pathway mpw00860
Organism: Myroides profundi (Prokaryotes > Bacteria > Bacteroidota > Myroides)
Projected from a reference pathway through KEGG orthologs, so not all of it need apply to this organism.
Class: Metabolism > Metabolism of cofactors and vitamins

Porphyrins are a group of chemical compounds with the backbone ring structure consisting of four linked pyrrole units. Metal complexes of porphyrins, as well as those of corrinoids with the one-carbon shorter ring structure, play important biological roles. They include iron-containing heme, magnesium-containing chlorophyll, nickel-containing coenzyme F430 and cobalt-containing cobamide (such as vitamin B12 coenzyme) as shown in this map.

Heme biosynthesis, plants and bacteria, glutamate => heme (module M00121, complete in this genome):
(1) L-Glutamate => L-Glutamyl-tRNA(Glu). tRNA(Glu) + L-Glutamate + ATP <=> L-Glutamyl-tRNA(Glu) + Diphosphate + AMP (R05578, EC 6.1.1.17). Catalysed by glutamyl-tRNA synthetase: MPR_0019.
(2) L-Glutamyl-tRNA(Glu) => (S)-4-Amino-5-oxopentanoate. L-Glutamyl-tRNA(Glu) + NADPH + H+ <=> (S)-4-Amino-5-oxopentanoate + tRNA(Glu) + NADP+ (R04109, EC 1.2.1.70). Catalysed by glutamyl-tRNA reductase: MPR_3474.
(3) (S)-4-Amino-5-oxopentanoate => 5-Aminolevulinate. 5-Aminolevulinate <=> (S)-4-Amino-5-oxopentanoate (R02272, EC 5.4.3.8). Catalysed by glutamate-1-semialdehyde 2,1-aminomutase: MPR_3248.
(4) 5-Aminolevulinate => Porphobilinogen. 2 5-Aminolevulinate <=> Porphobilinogen + 2 H2O (R00036, EC 4.2.1.24). Catalysed by porphobilinogen synthase: MPR_3468.
(5) Porphobilinogen => Hydroxymethylbilane. 4 Porphobilinogen + H2O <=> Hydroxymethylbilane + 4 Ammonia (R00084, EC 2.5.1.61). Catalysed by hydroxymethylbilane synthase: MPR_3473.
(6) Hydroxymethylbilane => Uroporphyrinogen III. Hydroxymethylbilane <=> Uroporphyrinogen III + H2O (R03165, EC 4.2.1.75). Catalysed by uroporphyrinogen-III synthase: MPR_3472, MPR_3337.
(7) Uroporphyrinogen III => Coproporphyrinogen III. Uroporphyrinogen III <=> Coproporphyrinogen III + 4 CO2 (R03197, EC 4.1.1.37). Catalysed by uroporphyrinogen decarboxylase: MPR_3471.
(8) Coproporphyrinogen III => Protoporphyrinogen IX. Coproporphyrinogen III + Oxygen <=> Protoporphyrinogen IX + 2 CO2 + 2 H2O (R03220, EC 1.3.3.3). Catalysed by coproporphyrinogen III oxidase: MPR_3469. Alternatively: Coproporphyrinogen III + 2 S-Adenosyl-L-methionine <=> Protoporphyrinogen IX + 2 CO2 + 2 L-Methionine + 2 5'-Deoxyadenosine (R06895, EC 1.3.98.3). Catalysed by oxygen-independent coproporphyrinogen III oxidase: MPR_1612.
(9) Protoporphyrinogen IX => Protoporphyrin. Protoporphyrinogen IX + 3 Acceptor <=> Protoporphyrin + 3 Reduced acceptor (R12605, EC 1.3.99.-). Catalysed by protoporphyrinogen IX oxidase: MPR_3477.
(10) Protoporphyrin => Heme. Protoporphyrin + Fe2+ <=> Heme + 2 H+ (R00310, EC 4.98.1.1). Catalysed by protoporphyrin/coproporphyrin ferrochelatase: MPR_3476.

Further reactions:
Uroporphyrinogen III => Precorrin 2. 2 S-Adenosyl-L-methionine + Uroporphyrinogen III <=> 2 S-Adenosyl-L-homocysteine + Precorrin 2 (R03194, EC 2.1.1.107). Catalysed by uroporphyrin-III C-methyltransferase: MPR_1881.
Cob(II)yrinate a,c diamide => Adenosyl cobyrinate a,c diamide. 2 ATP + 2 Cob(II)yrinate a,c diamide + [Reduced NADPH---hemoprotein reductase] <=> 2 Triphosphate + 2 Adenosyl cobyrinate a,c diamide + [Oxidized NADPH---hemoprotein reductase] (R12184, EC 2.5.1.17). Catalysed by cob(I)alamin adenosyltransferase: MPR_0789.
Dimethylbenzimidazole => N1-(5-Phospho-alpha-D-ribosyl)-5,6-dimethylbenzimidazole. Nicotinate D-ribonucleotide + Dimethylbenzimidazole <=> Nicotinate + N1-(5-Phospho-alpha-D-ribosyl)-5,6-dimethylbenzimidazole + H+ (R04148, EC 2.4.2.21). Catalysed by nicotinate-nucleotide--dimethylbenzimidazole phosphoribosyltransferase: MPR_0878.
N1-(5-Phospho-alpha-D-ribosyl)-5,6-dimethylbenzimidazole => alpha-Ribazole. N1-(5-Phospho-alpha-D-ribosyl)-5,6-dimethylbenzimidazole + H2O <=> alpha-Ribazole + Orthophosphate (R04594, EC 3.1.3.73). Catalysed by alpha-ribazole phosphatase: MPR_0876.
Adenosine-GDP-cobinamide + alpha-Ribazole => Cobamide coenzyme. Cobamide coenzyme + GMP <=> Adenosine-GDP-cobinamide + alpha-Ribazole (R05223, EC 2.7.8.26). Catalysed by adenosylcobinamide-GDP ribazoletransferase: MPR_0877.
Coproporphyrin III => Fe-coproporphyrin III. Fe-coproporphyrin III + 2 H+ <=> Coproporphyrin III + Fe2+ (R11329, EC 4.99.1.9). Catalysed by protoporphyrin/coproporphyrin ferrochelatase: MPR_3476.
Cob(I)yrinate a,c diamide => Adenosyl cobyrinate a,c diamide. Cob(I)yrinate a,c diamide + ATP <=> Adenosyl cobyrinate a,c diamide + Triphosphate (R05220, EC 2.5.1.17). Catalysed by cob(I)alamin adenosyltransferase: MPR_0789.
Uroporphyrinogen I => Coproporphyrinogen I. Uroporphyrinogen I <=> Coproporphyrinogen I + 4 CO2 (R04972, EC 4.1.1.37). Catalysed by uroporphyrinogen decarboxylase: MPR_3471.
Heme => Heme O. Heme + H2O + trans,trans-Farnesyl diphosphate <=> Heme O + Diphosphate (R07411, EC 2.5.1.141). Catalysed by heme o synthase: MPR_0541.
Heme O => Heme A. Heme O + H2O + 2 Acceptor <=> Heme A + 2 Reduced acceptor (R07412, EC 1.17.99.9). Catalysed by heme a synthase: MPR_1836.
Heme => Biliverdin-IX-delta + Fe2+. Heme + 3 Reduced acceptor + 3 Oxygen <=> Biliverdin-IX-delta + CO + Fe2+ + 3 Acceptor + 3 H2O (R11816, EC 1.14.99.58). Catalysed by heme oxygenase (biliverdin-IX-beta and delta-forming): MPR_3170.
Heme => Biliverdin-IX-beta + Fe2+. Heme + 3 Reduced acceptor + 3 Oxygen <=> Biliverdin-IX-beta + CO + Fe2+ + 3 Acceptor + 3 H2O (R11817, EC 1.14.99.58). Catalysed by heme oxygenase (biliverdin-IX-beta and delta-forming): MPR_3170.
Cob(I)alamin => Cobamide coenzyme. ATP + Cob(I)alamin <=> Triphosphate + Cobamide coenzyme (R01492, EC 2.5.1.17). Catalysed by cob(I)alamin adenosyltransferase: MPR_0789.
Cobinamide => Adenosyl cobinamide. ATP + Cobinamide <=> Triphosphate + Adenosyl cobinamide (R07268, EC 2.5.1.17). Catalysed by cob(I)alamin adenosyltransferase: MPR_0789.

Modules complete in this genome:
Heme biosynthesis, plants and bacteria, glutamate => heme (M00121)
